A KEGG organism pathway
Organism: Pirellula staleyi (Prokaryotes > Bacteria > Planctomycetota > Pirellula)
Derived from the reference map by orthology, which does not show that the pathway is active here.

Reaction sequence 1 (genes listed for only part of it)
1. UDP-N-acetyl-alpha-D-glucosamine => UDP-3-O-(3-hydroxytetradecanoyl)-N-acetylglucosamine. (3R)-3-Hydroxytetradecanoyl-[acyl-carrier protein] + UDP-N-acetyl-alpha-D-glucosamine <=> Acyl-carrier protein + UDP-3-O-(3-hydroxytetradecanoyl)-N-acetylglucosamine (R04567, EC 2.3.1.129). Catalysed by UDP-N-acetylglucosamine acyltransferase: Psta_1866, Psta_3189.
2. UDP-3-O-(3-hydroxytetradecanoyl)-N-acetylglucosamine => UDP-3-O-(3-hydroxytetradecanoyl)-D-glucosamine. UDP-3-O-(3-hydroxytetradecanoyl)-N-acetylglucosamine + H2O <=> UDP-3-O-(3-hydroxytetradecanoyl)-D-glucosamine + Acetate (R04587, EC 3.5.1.108). Catalysed by UDP-3-O-[3-hydroxymyristoyl] N-acetylglucosamine deacetylase: Psta_3190.
3. UDP-3-O-(3-hydroxytetradecanoyl)-D-glucosamine => UDP-2,3-bis(3-hydroxytetradecanoyl)glucosamine. UDP-3-O-(3-hydroxytetradecanoyl)-D-glucosamine + (3R)-3-Hydroxytetradecanoyl-[acyl-carrier protein] <=> UDP-2,3-bis(3-hydroxytetradecanoyl)glucosamine + Acyl-carrier protein (R04550, EC 2.3.1.191). Catalysed by UDP-3-O-[3-hydroxymyristoyl] glucosamine N-acyltransferase: Psta_4306.
4. UDP-2,3-bis(3-hydroxytetradecanoyl)glucosamine => Lipid X. UDP-2,3-bis(3-hydroxytetradecanoyl)glucosamine + H2O <=> UMP + Lipid X (R04549, EC 3.6.1.54). Catalysed by UDP-2,3-diacylglucosamine hydrolase: Psta_4307.
5. UDP-2,3-bis(3-hydroxytetradecanoyl)glucosamine + Lipid X => Lipid A disaccharide. UDP-2,3-bis(3-hydroxytetradecanoyl)glucosamine + Lipid X <=> UDP + Lipid A disaccharide (R04606, EC 2.4.1.182). Catalysed by lipid-A-disaccharide synthase: Psta_0696.
6. Lipid A disaccharide => 2,3,2'3'-Tetrakis(3-hydroxytetradecanoyl)-D-glucosaminyl-1,6-beta-D-glucosamine 1,4'-bisphosphate. ATP + Lipid A disaccharide <=> ADP + 2,3,2'3'-Tetrakis(3-hydroxytetradecanoyl)-D-glucosaminyl-1,6-beta-D-glucosamine 1,4'-bisphosphate (R04657, EC 2.7.1.130). Catalysed by tetraacyldisaccharide 4'-kinase: Psta_0984.
7. 2,3,2'3'-Tetrakis(3-hydroxytetradecanoyl)-D-glucosaminyl-1,6-beta-D-glucosamine 1,4'-bisphosphate => 3-Deoxy-D-manno-octulosonyl-lipid IV(A). 2,3,2'3'-Tetrakis(3-hydroxytetradecanoyl)-D-glucosaminyl-1,6-beta-D-glucosamine 1,4'-bisphosphate + CMP-3-deoxy-D-manno-octulosonate <=> 3-Deoxy-D-manno-octulosonyl-lipid IV(A) + CMP (R04658, EC 2.4.99.12). Catalysed by 3-deoxy-D-manno-octulosonic-acid transferase: Psta_4166.
8. 3-Deoxy-D-manno-octulosonyl-lipid IV(A) => KDO2-lipid IVA. 3-Deoxy-D-manno-octulosonyl-lipid IV(A) + CMP-3-deoxy-D-manno-octulosonate <=> KDO2-lipid IVA + CMP (R05074, EC 2.4.99.13). Catalysed by 3-deoxy-D-manno-octulosonic-acid transferase: Psta_4166.
9. KDO2-lipid IVA => Lauroyl-KDO2-lipid IV(A). Dodecanoyl-[acyl-carrier protein] + KDO2-lipid IVA <=> Lauroyl-KDO2-lipid IV(A) + Acyl-carrier protein (R05146, EC 2.3.1.241). Catalysed by Kdo2-lipid IVA lauroyltransferase/acyltransferase: Psta_3249.
10. Lauroyl-KDO2-lipid IV(A) => KDO2-lipid A. Reaction R05075. No gene is listed for this step.

Further reactions
* Octadecanoyl-[acyl-carrier protein] + H. pylori KDO2-lipid IVA <=> Stearoyl-KDO2-lipid IVA + Acyl-carrier protein (R12193, EC 2.3.1.-). Catalysed by Kdo2-lipid IVA lauroyltransferase/acyltransferase: Psta_3249.
* 3-Deoxy-D-manno-octulosonyl-lipid IV(A) + CMP-3-deoxy-D-manno-octulosonate <=> Di[3-deoxy-D-manno-octulosonyl]-lipid IV(A) + CMP (R06285, EC 2.4.99.13). Catalysed by 3-deoxy-D-manno-octulosonic-acid transferase: Psta_4166.

Other genes on the map
* Psta_0165: glycosyl transferase family 9 [K02841; EC 2.4.99.23]
* Psta_4760: glycosyl transferase family 9 [K02843; EC 2.4.99.24]

This pathway is Lipopolysaccharide biosynthesis - Pirellula staleyi.
KEGG pathway psl00540
Class: Metabolism > Glycan biosynthesis and metabolism
